S-adenosyl-L-methionine biosynthesis in Carbonactinospora thermoautotrophica

Class: Amino-acid biosynthesis. Proteins placed by automatic annotation (unreviewed entries).

Sub-pathway: S-adenosyl-L-methionine from L-methionine
Step 1 of 1: methionine adenosyltransferase (EC 2.5.1.6). Genes: metK (LI90_1748, A0A132MS62)
  L-methionine + ATP + H2O = S-adenosyl-L-methionine + phosphate + diphosphate [RHEA:21080]
